Vancomycin resistance - Psychrobacter cibarius
KEGG pathway pcia01502
Organism: Psychrobacter cibarius (Prokaryotes > Bacteria > other Gammaproteobacteria > Psychrobacter)
Projected from a reference pathway through KEGG orthologs, so not all of it need apply to this organism.
Class: Human Diseases > Drug resistance: antimicrobial

Genes
* Q6344_11990: D-alanine--D-alanine ligase [K01921; EC 6.3.2.4]
* alr (Q6344_07615): alanine racemase [K01775; EC 5.1.1.1]
* murF (Q6344_13805): UDP-N-acetylmuramoyl-tripeptide--D-alanyl-D-alanine ligase [K01929; EC 6.3.2.10]
* mraY (Q6344_13800): phospho-N-acetylmuramoyl-pentapeptide-transferase [K01000; EC 2.7.8.13]
* murG (Q6344_12000): undecaprenyldiphospho-muramoylpentapeptide beta-N-acetylglucosaminyltransferase [K02563; EC 2.4.1.227]
